One subsystem of EMBL GEMs Sphingopyxis flava R11H, a genome-scale metabolic model of Sphingopyxis flava R11H: 3 reactions.
The model file names no subsystems; reactions are grouped by the subsystem or pathway that their identifiers have in BiGG, VMH, KEGG or MetaCyc, so a group may be only a fragment of its pathway.

- H2O + Phosphatidylethanolamine (dihexadecanoyl, n-C16:0) -> 2-Acyl-sn-glycero-3-phosphoethanolamine (n-C16:0) + H+ + Hexadecanoate (n-C16:0) in the cytosol. PLIPA1E160 (EC 3.1.1.32), no gene assigned.
- H2O + Phosphatidylethanolamine (dioctadecanoyl, n-C18:0) -> 2-Acyl-sn-glycero-3-phosphoethanolamine (n-C18:0) + H+ + Octadecanoate (n-C18:0) in the cytosol. PLIPA1E180 (EC 3.1.1.32), no gene assigned.
- 3 H+ + Malonyl-CoA + 2 NADPH + Octadecanoate (n-C18:0) -> CO2 + CoA + H2O + 2 NADP+ + Arachidic acid in the cytosol. FAS200, no gene assigned.

Subsystem: Fatty Acid Metabolism